Butanoate metabolism in Ruania albidiflava DSM 18029
Subsystem of EMBL GEMs Ruania albidiflava DSM 18029, a genome-scale metabolic model of Ruania albidiflava DSM 18029. It holds 3 reactions and 2 genes.
The model file names no subsystems; reactions are grouped by the subsystem or pathway that their identifiers have in BiGG, VMH, KEGG or MetaCyc, so a group may be only a fragment of its pathway.

1. Acetoin dehydrogenase (ACTD), EC 1.1.1.303
   NAD+ + R Acetoin => H+ + NADH + Diacetyl  (cytosol)
   Genes: WP_022917527.1

2. Acetoin dehydrogenase (ACTDa)
   NADP+ + R Acetoin => H+ + NADPH + Diacetyl  (cytosol)
   Genes: WP_022917527.1

3. HCO3 equilibration reaction (HCO3E), EC 4.2.1.1
   CO2 + H2O <=> H+ + Bicarbonate  (cytosol)
   Genes: WP_051154818.1 (can also be spontaneous)